Cytoskeleton organisation > plastid movement > motility factor (CHUP)
Allium sativum, MapMan bin assignment (PLAZA 5.0)

Identifier: 20.5.1
Parent bin: Cytoskeleton organisation > plastid movement

Genes assigned to this bin (1):
- Asa3G03246
